A KEGG organism pathway
Organism: Andreesenella acetica (Prokaryotes > Bacteria > Clostridia > Andreesenella)
Genes are placed on KEGG's reference pathway by orthology. The organism may not use every step.

[Reaction sequence 1 (genes listed for only part of it)]
1) Sulfur-carrier protein => Adenylyl-[sulfur-carrier protein]. Sulfur-carrier protein + ATP <=> Adenylyl-[sulfur-carrier protein] + Diphosphate (R07459, EC 2.7.7.73). Catalysed by sulfur carrier protein ThiS adenylyltransferase: thiF2 (CACET_c37750).
2) Adenylyl-[sulfur-carrier protein] => Thiocarboxy-[sulfur-carrier protein]. [Enzyme]-S-sulfanylcysteine + Adenylyl-[sulfur-carrier protein] + Reduced acceptor <=> AMP + Thiocarboxy-[sulfur-carrier protein] + [Enzyme]-cysteine + Acceptor (R07461, EC 2.8.1.4). Catalysed by tRNA uracil 4-sulfurtransferase: thiI (CACET_c15030).
3) New starting compound: L-Tyrosine => Iminoglycine. L-Tyrosine + S-Adenosyl-L-methionine + Reduced acceptor <=> Iminoglycine + 4-Cresol + 5'-Deoxyadenosine + L-Methionine + Acceptor (R10246, EC 4.1.99.19). Catalysed by 2-iminoacetate synthase: hydG (CACET_c35700), thiH (CACET_c37730).
4) 1-Deoxy-D-xylulose 5-phosphate + Iminoglycine + Thiocarboxy-[sulfur-carrier protein] => 2-[(2R,5Z)-2-Carboxy-4-methylthiazol-5(2H)-ylidene]ethyl phosphate. 1-Deoxy-D-xylulose 5-phosphate + Iminoglycine + Thiocarboxy-[sulfur-carrier protein] <=> 2-[(2R,5Z)-2-Carboxy-4-methylthiazol-5(2H)-ylidene]ethyl phosphate + Sulfur-carrier protein + 2 H2O (R10247, EC 2.8.1.10). Catalysed by thiazole synthase: thiG (CACET_c37740).
5) 2-[(2R,5Z)-2-Carboxy-4-methylthiazol-5(2H)-ylidene]ethyl phosphate <=> 2-(2-Carboxy-4-methylthiazol-5-yl)ethyl phosphate (R09977, EC 5.3.99.10). Catalysed by thiazole tautomerase (transcriptional regulator TenI): thiE2 (CACET_c37710).
6) New starting compound: Aminoimidazole ribotide => 4-Amino-2-methyl-5-(phosphooxymethyl)pyrimidine. Aminoimidazole ribotide + S-Adenosyl-L-methionine <=> 4-Amino-2-methyl-5-(phosphooxymethyl)pyrimidine + 5'-Deoxyadenosine + L-Methionine + Formate + CO (R03472, EC 4.1.99.17). Catalysed by phosphomethylpyrimidine synthase: thiC3 (CACET_c37720).
7) 4-Amino-2-methyl-5-(phosphooxymethyl)pyrimidine => 4-Amino-5-hydroxymethyl-2-methylpyrimidine diphosphate. ATP + 4-Amino-2-methyl-5-(phosphooxymethyl)pyrimidine <=> ADP + 4-Amino-5-hydroxymethyl-2-methylpyrimidine diphosphate (R04509, EC 2.7.4.7). Catalysed by hydroxymethylpyrimidine/phosphomethylpyrimidine kinase: thiD (CACET_c22060).
8) 4-Amino-5-hydroxymethyl-2-methylpyrimidine diphosphate + 2-(2-Carboxy-4-methylthiazol-5-yl)ethyl phosphate => Thiamin monophosphate. 4-Amino-5-hydroxymethyl-2-methylpyrimidine diphosphate + 2-(2-Carboxy-4-methylthiazol-5-yl)ethyl phosphate <=> Thiamin monophosphate + Diphosphate + CO2 (R10712, EC 2.5.1.3). Catalysed by thiamine-phosphate pyrophosphorylase: thiE1 (CACET_c22040).
9) Thiamin monophosphate => Thiamin diphosphate. Reaction R00617. No gene is listed for this step.

[Reaction sequence 2 (genes listed for only part of it)]
1) 5-(2-Hydroxyethyl)-4-methylthiazole => 4-Methyl-5-(2-phosphooxyethyl)thiazole. Reaction R04448. No gene is listed for this step.
2) New starting compound: 4-Amino-5-hydroxymethyl-2-methylpyrimidine => 4-Amino-2-methyl-5-(phosphooxymethyl)pyrimidine. ATP + 4-Amino-5-hydroxymethyl-2-methylpyrimidine <=> ADP + 4-Amino-2-methyl-5-(phosphooxymethyl)pyrimidine (R03471, EC 2.7.1.49). Catalysed by hydroxymethylpyrimidine/phosphomethylpyrimidine kinase: thiD.
3) 4-Amino-2-methyl-5-(phosphooxymethyl)pyrimidine => 4-Amino-5-hydroxymethyl-2-methylpyrimidine diphosphate. Reaction R04509 (thiD), as in step 7 of reaction sequence 1.
4) 4-Amino-5-hydroxymethyl-2-methylpyrimidine diphosphate + 4-Methyl-5-(2-phosphooxyethyl)thiazole => Thiamin monophosphate. 4-Amino-5-hydroxymethyl-2-methylpyrimidine diphosphate + 4-Methyl-5-(2-phosphooxyethyl)thiazole <=> Diphosphate + Thiamin monophosphate (R03223, EC 2.5.1.3). Catalysed by thiamine-phosphate pyrophosphorylase: thiE1.

[Further reactions]
Thiamin monophosphate => Thiamine. Thiamin monophosphate + H2O <=> Thiamine + Orthophosphate (R02135, EC 3.1.3.100). Catalysed by ribosome biogenesis GTPase / thiamine phosphate phosphatase: rsgA1 (CACET_c20830), rsgA2 (CACET_c30510).
Thiamine => Thiamin diphosphate. ATP + Thiamine <=> AMP + Thiamin diphosphate (R00619, EC 2.7.6.2). Catalysed by thiamine pyrophosphokinase: thiN (CACET_c20810).
Thiamin diphosphate => Thiamin monophosphate. Thiamin diphosphate + H2O <=> Thiamin monophosphate + Orthophosphate (R00615, EC 3.6.1.-). Catalysed by ribosome biogenesis GTPase / thiamine phosphate phosphatase: rsgA1, rsgA2.
Thiamin diphosphate => Thiamin triphosphate. Thiamin diphosphate + ADP <=> Thiamin triphosphate + AMP (R11319, EC 2.7.4.3). Catalysed by adenylate kinase: adk (CACET_c36020).
D-Glyceraldehyde 3-phosphate + Pyruvate => 1-Deoxy-D-xylulose 5-phosphate. Pyruvate + D-Glyceraldehyde 3-phosphate <=> 1-Deoxy-D-xylulose 5-phosphate + CO2 (R05636, EC 2.2.1.7). Catalysed by 1-deoxy-D-xylulose-5-phosphate synthase: dxs (CACET_c18580).
[Enzyme]-cysteine + L-Cysteine => [Enzyme]-S-sulfanylcysteine. [Enzyme]-cysteine + L-Cysteine <=> [Enzyme]-S-sulfanylcysteine + L-Alanine (R07460, EC 2.8.1.7). Catalysed by cysteine desulfurase: iscS (CACET_c15020), nifS (CACET_c17850).

The pathway described above: Thiamine metabolism - Andreesenella acetica
KEGG pathway cace00730
Class: Metabolism > Metabolism of cofactors and vitamins
